Riboflavin biosynthesis in Janthinobacterium tructae

Class: Cofactor biosynthesis. Proteins placed by automatic annotation (unreviewed entries).

Sub-pathway: 2-hydroxy-3-oxobutyl phosphate from D-ribulose 5-phosphate
Step 1 of 1: 3,4-dihydroxy-2-butanone-4-phosphate synthase (EC 4.1.99.12). Genes: ribB (FJQ89_09915, A0A4Y6RCF5), ribB (FJQ89_25935, A0A4Y6RPD9)
  D-ribulose 5-phosphate = (2S)-2-hydroxy-3-oxobutyl phosphate + formate + H(+) [RHEA:18457]

Sub-pathway: 5-amino-6-(D-ribitylamino)uracil from GTP
Step 1 of 4: GTP cyclohydrolase II (EC 3.5.4.25). Genes: ribA (FJQ89_10395, A0A4Y6REE5)
  GTP + 4 H2O = 2,5-diamino-6-hydroxy-4-(5-phosphoribosylamino)-pyrimidine + formate + 2 phosphate + 3 H(+) [RHEA:23704]
Step 2 of 4: diaminohydroxyphosphoribosylaminopyrimidine deaminase (EC 3.5.4.26); 5-amino-6-(5-phosphoribosylamino)uracil reductase (EC 1.1.1.193). Genes: ribD (FJQ89_25915, A0A4Y6RKK6)
  2,5-diamino-6-hydroxy-4-(5-phosphoribosylamino)-pyrimidine + H2O + H(+) = 5-amino-6-(5-phospho-D-ribosylamino)uracil + NH4(+) [RHEA:21868]
  5-amino-6-(5-phospho-D-ribitylamino)uracil + NADP(+) = 5-amino-6-(5-phospho-D-ribosylamino)uracil + NADPH + H(+) [RHEA:17845]

Sub-pathway: riboflavin from 2-hydroxy-3-oxobutyl phosphate and 5-amino-6-(D-ribitylamino)uracil
Step 1 of 2: 6,7-dimethyl-8-ribityllumazine synthase (EC 2.5.1.78). Genes: ribH (FJQ89_05945, A0A4Y6RCG4), ribH (FJQ89_25940, A0A4Y6RPZ6)
  (2S)-2-hydroxy-3-oxobutyl phosphate + 5-amino-6-(D-ribitylamino)uracil = 6,7-dimethyl-8-(1-D-ribityl)lumazine + phosphate + 2 H2O + H(+) [RHEA:26152]
